Organism: Actinokineospora bangkokensis. Proteins placed by automatic annotation (unreviewed entries).

Member: 3-hydroxyacyl-CoA dehydrogenase (EC 1.1.1.35). Genes: BJP25_08305 (A0A1Q9LSJ9), BJP25_08665 (A0A1Q9LSN8)
  a (3S)-3-hydroxyacyl-CoA + NAD(+) = a 3-oxoacyl-CoA + NADH + H(+) [RHEA:22432]
Other members. Genes: BJP25_12335 (A0A1Q9LRA0)

Pathway: fatty acid beta-oxidation (lipid metabolism) in Actinokineospora bangkokensis.
